A KEGG organism pathway
Organism: Aerococcus sanguinicola (Prokaryotes > Bacteria > Bacilli > Aerococcus)
Derived from the reference map by orthology, which does not show that the pathway is active here.

Reactions
- L-Alanine <=> D-Alanine (R00401, EC 5.1.1.1). Catalysed by alanine racemase: AWM72_02270.
- D-Alanine => D-Alanyl-D-alanine. ATP + 2 D-Alanine <=> ADP + Orthophosphate + D-Alanyl-D-alanine (R01150, EC 6.3.2.4). Catalysed by D-alanine-D-alanine ligase: AWM72_05340.
- L-Aspartate <=> D-Aspartate (R00491, EC 5.1.1.13). Catalysed by aspartate racemase: AWM72_02740.
- D-Glutamine => D-Glutamate. D-Glutamine + H2O <=> D-Glutamate + Ammonia (R01579, EC 3.5.1.2). Catalysed by phosphoribosylformylglycinamidine synthase subunit PurQ / glutaminase: AWM72_03930.
- D-Glutamate => UDP-N-acetylmuramoyl-L-alanyl-D-glutamate. ATP + UDP-N-acetylmuramoyl-L-alanine + D-Glutamate <=> ADP + Orthophosphate + UDP-N-acetylmuramoyl-L-alanyl-D-glutamate (R02783, EC 6.3.2.9). Catalysed by UDP-N-acetylmuramoylalanine--D-glutamate ligase: murD (AWM72_01450).
- L-Glutamate <=> D-Glutamate (R00260, EC 5.1.1.3). Catalysed by glutamate racemase: AWM72_07765.
- meso-2,6-Diaminoheptanedioate => L-Lysine. meso-2,6-Diaminoheptanedioate <=> L-Lysine + CO2 (R00451, EC 4.1.1.20). Catalysed by diaminopimelate decarboxylase: AWM72_07695.

The pathway described above: D-Amino acid metabolism - Aerococcus sanguinicola
KEGG pathway asan00470
Class: Metabolism > Metabolism of other amino acids
